Organism: Thermomonospora curvata DSM 43183. Proteins placed by automatic annotation (unreviewed entries).

Member: assimilatory sulfite reductase (ferredoxin) (EC 1.8.7.1). Genes: Tcur_2412 (D1A3S2)
  hydrogen sulfide + 6 oxidized [2Fe-2S]-[ferredoxin] + 3 H2O = sulfite + 6 reduced [2Fe-2S]-[ferredoxin] + 7 H(+) [RHEA:23132]

Pathway: nitrate reduction (assimilation) (nitrogen metabolism) in Thermomonospora curvata DSM 43183.
